A KEGG organism pathway
Organism: Frankliniella occidentalis (western flower thrips) (Eukaryotes > Animals > Insects > other Insecta)
Genes are placed on KEGG's reference pathway by orthology. The organism may not use every step.

Interactions and regulation (reference wiring, genes placed by orthology):
* Key: -> activation, -| inhibition, => induced expression, =| repressed expression, --- binding, -+- dissociation, ..> indirect effect, -/- lost interaction, ... state change.
* Rab5 --- Pi3K59F
* the complex of Dhc64C group (Dhc64C, btv, Dlic, 113218050 [DYNC1I]) + 113205677 [RAB7A]/113210387 [RAB7A] --- the complex of 113202073 [TUBA] group (113202073 [TUBA], 113205024 [TUBA], 113209280 [TUBA], 113209916 [TUBA], 113210593 [TUBA], 113210800 [TUBA], 113211680 [TUBA], 113211683 [TUBA], 113212582 [TUBA], 113214394 [TUBA]) + 113202617 [TUBB] group (113202617 [TUBB], 113203023 [TUBB], 113203025 [TUBB], 113204742 [TUBB], 113208461 [TUBB], 113208689 [TUBB], 113209779 [TUBB], 113216801 [TUBB])
* 113202073 [TUBA] group --- 113202617 [TUBB] group

Genes:
* Pi3K59F (113210507): phosphatidylinositol 3-kinase [K00914; EC 2.7.1.137]
* fab1 (113213591): 1-phosphatidylinositol-3-phosphate 5-kinase [K00921; EC 2.7.1.150]
* Pi3K92E (113213804): phosphatidylinositol-4,5-bisphosphate 3-kinase catalytic subunit alpha/beta/delta [K00922; EC 2.7.1.153]
* 113206351: alkaline phosphatase-like [K01077; EC 3.1.3.1]
* 113206909: alkaline phosphatase-like [K01077; EC 3.1.3.1]
* 113208469: alkaline phosphatase 4-like [K01077; EC 3.1.3.1]
* 113212338: membrane-bound alkaline phosphatase [K01077; EC 3.1.3.1]
* 113213792: alkaline phosphatase [K01077; EC 3.1.3.1]
* 113217360: alkaline phosphatase, tissue-nonspecific isozyme-like [K01077; EC 3.1.3.1]
* 113203141: cathepsin B [K01363; EC 3.4.22.1]
* 113214018: cathepsin B-like [K01363; EC 3.4.22.1]
* 113217620: lysosomal aspartic protease [K01379; EC 3.4.23.5]
* shi (113205132): dynamin isoform X1 [K01528; EC 3.6.5.5]
* VhaSFD (113218398): V-type H+-transporting ATPase subunit H [K02144]
* Vha55 (113217450): V-type proton ATPase subunit B [K02147]
* Vha44 (113205702): V-type H+-transporting ATPase subunit C [K02148]
* 113208040: V-type H+-transporting ATPase subunit D [K02149]
* Vha26 (113218069): V-type H+-transporting ATPase subunit E [K02150]
* Vha14-1 (113205858): V-type H+-transporting ATPase subunit F [K02151]
* Vha13 (113202183): V-type H+-transporting ATPase subunit G [K02152]
* 113216025: V-type H+-transporting ATPase subunit e [K02153]
* 113202268: V-type proton ATPase 116 kDa subunit a 1 [K02154]
* Vha100-2 (113207708): V-type proton ATPase 116 kDa subunit a 1 isoform X1 [K02154]
* Vha100-1 (113211913): V-type proton ATPase 116 kDa subunit a 1 isoform X1 [K02154]
* 113215829: V-type proton ATPase 16 kDa proteolipid subunit c-like [K02155]
* Pi3K21B (113201758): phosphoinositide-3-kinase regulatory subunit alpha/beta/delta [K02649]
* VhaPPA1-1 (113204017): V-type H+-transporting ATPase 21kDa proteolipid subunit [K03661]
* Mtl (113203850): ras-related C3 botulinum toxin substrate 1 [K04392]
* 113212979: ras-related protein Rac1 [K04392]
* RhoL (113213853): ras-like GTP-binding protein RhoL [K04392]
* DCTN1-p150 (113217462): dynactin 1 [K04648]
* Tsp (113209992): cartilage oligomeric matrix protein isoform X1 [K04659]
* 113207927: actin, clone 403 [K05692]
* 113208730: actin-5C [K05692]
* mys (113208838): integrin beta-PS isoform X3 [K05719]
* 113205753: leukocyte surface antigen CD53 [K06497]
* 113207037: CD63 antigen [K06497]
* 113207047: CD63 antigen isoform X1 [K06497]
* 113208205: leukocyte surface antigen CD53 isoform X1 [K06497]
* 113213593: tetraspanin-9-like isoform X1 [K06497]
* 113217327: lysosome-associated membrane glycoprotein 1 isoform X1 [K06528]
* 113204000: protein transport protein SEC61 subunit gamma and related proteins [K07342]
* 113202073: tubulin alpha-3 chain [K07374]
* 113205024: tubulin alpha-2/alpha-4 chain-like [K07374]
* 113209280: tubulin alpha-1 chain [K07374]
* 113209916: tubulin alpha chain [K07374]
* 113210593: tubulin alpha-1C chain-like isoform X1 [K07374]
* 113210800: tubulin alpha chain, testis-specific-like [K07374]
* 113211680: tubulin alpha-1 chain [K07374]
* 113211683: tubulin alpha chain, testis-specific [K07374]
* 113212582: tubulin alpha-8 chain-like [K07374]
* 113214394: tubulin alpha-3 chain-like [K07374]
* 113202617: tubulin beta-1 chain isoform X1 [K07375]
* 113203023: tubulin beta chain-like isoform X1 [K07375]
* 113203025: tubulin beta chain-like [K07375]
* 113204742: tubulin beta-4B chain-like [K07375]
* 113208461: tubulin beta chain-like [K07375]
* 113208689: tubulin beta-1 chain [K07375]
* 113209779: tubulin beta-4B chain-like [K07375]
* 113216801: tubulin beta chain [K07375]
* Rab27 (113206580): Ras-related protein Rab-27A [K07885]
* Rab5 (113206862): ras-related protein Rab-5C [K07888, K07889]
* 113205677: ras-related protein rab7-like isoform X1 [K07897; EC 3.6.5.2]
* 113210387: ras-related protein rab7 [K07897; EC 3.6.5.2]
* 113209739: calnexin [K08054]
* 113214535: calreticulin [K08057]
* Vps15 (113205657): phosphoinositide-3-kinase, regulatory subunit 4 [K08333; EC 2.7.11.1]
* Atg6 (113204968): beclin-1-like protein [K08334]
* Atg12 (113217770): autophagy protein 12-like [K08336]
* Atg7 (113209144): ubiquitin-like modifier-activating enzyme ATG7 [K08337]
* Atg5 (113211666): autophagy-related protein 5 [K08339]
* Atg8a (113211372): gamma-aminobutyric acid receptor-associated protein [K08341]
* Atg3 (113207018): ubiquitin-like-conjugating enzyme ATG3 [K08343]
* Syx18 (113206671): syntaxin 18 [K08492]
* Vamp7 (113206221): vesicle-associated membrane protein 7 [K08515]
* 113218269: uncharacterized protein LOC113218269 [K08515]
* Sec22 (113205621): vesicle transport protein SEC22 [K08517]
* Sec61beta (113214423): protein transport protein SEC61 subunit beta [K09481]
* 113202341: uncharacterized protein LOC113202341 isoform X1 [K10089]
* 113208316: cation-dependent mannose-6-phosphate receptor [K10089]
* Dhc64C (113206660): dynein heavy chain, cytoplasmic isoform X1 [K10413]
* btv (113206187): dynein cytoplasmic 2 heavy chain [K10414]
* 113218050: dynein cytoplasmic 1 intermediate chain [K10415]
* Dlic (113216414): dynein cytoplasmic 1 light intermediate chain [K10416]
* 113204799: dynein cytoplasmic 2 light intermediate chain [K10417]
* 113201989: dynein light chain LC8-type [K10418]
* robl (113202874): dynein light chain roadblock-type [K10419]
* DCTN2-p50 (113208154): dynactin 2 [K10424]
* 113206185: dynactin 3 [K10425]
* DCTN4-p62 (113205280): dynactin 4 [K10426]
* DCTN5-p25 (113206042): dynactin 5 [K10427]
* DCTN6-p27 (113218203): dynactin 6 [K10428]
* 113214016: peroxidase isoform X3 [K10789; EC 1.11.2.2]
* 113217140: chorion peroxidase-like isoform X1 [K10789; EC 1.11.2.2]
* Sec61alpha (113208908): protein transport protein SEC61 subunit alpha [K10956]
* 113205348: uncharacterized protein LOC113205348 [K11140; EC 3.4.11.2]
* 113207035: aminopeptidase N-like [K11140; EC 3.4.11.2]
* 113207707: aminopeptidase N [K11140; EC 3.4.11.2]
* 113208534: aminopeptidase N-like isoform X2 [K11140; EC 3.4.11.2]
* 113215027: aminopeptidase N [K11140; EC 3.4.11.2]
* 113217739: aminopeptidase N-like [K11140; EC 3.4.11.2]
* 113218110: aminopeptidase N-like [K11140; EC 3.4.11.2]
* 113218338: thyrotropin-releasing hormone-degrading ectoenzyme-like [K11140; EC 3.4.11.2]
* Hrs (113210226): hepatocyte growth factor-regulated tyrosine kinase substrate [K12182]
* Nos (113213110): nitric-oxide synthase, brain [K13240; EC 1.14.13.39]
* 113207535: neuronal synaptobrevin isoform X1 [K13504]
* Syx7 (113218013): syntaxin-7 [K13813]
* 113202836: lysozyme C II [K13915; EC 3.2.1.17]
* 113210755: lysozyme C-3 [K13915; EC 3.2.1.17]
* Arp1 (113215379): beta-centractin [K16575]
* 113203577: actin-related protein 10 [K16576]
* 113204009: autophagy-related protein 16-1 [K17890]
* Rubicon (113206473): run domain Beclin-1 interacting and cysteine-rich containing protein [K19330]
* 113206945: Rab5 GDP/GTP exchange factor [K20131]
* 113207404: oxysterol-binding protein-related protein 1/2 [K20174]
* Vps11 (113214811): vacuolar protein sorting-associated protein 11 [K20179]
* Vps16A (113210571): vacuolar protein sorting-associated protein 16 [K20180]
* dor (113208867): vacuolar protein sorting-associated protein 18 [K20181]
* car (113204353): vacuolar protein sorting-associated protein 33A [K20182]
* Vps39 (113217714): Vam6/Vps39-like protein vacuolar protein sorting-associated protein 39 [K20183]
* lt (113211161): vacuolar protein sorting-associated protein 41 [K20184]
* Mon1 (113207065): vacuolar fusion protein MON1 [K20195]
* Uvrag (113209383): UV radiation resistance-associated gene protein [K21249]
* Ccz1 (113202458): vacuolar fusion protein CCZ1, animal type [K27045]
* Gapvd1 (113215275): GTPase-activating protein and VPS9 domain-containing protein 1 [K27566]

Name of this pathway: Phagosome - Frankliniella occidentalis (western flower thrips)
KEGG pathway foc04145
Class: Cellular Processes > Transport and catabolism

Phagocytosis is the process of taking in relatively large particles by a cell, and is a central mechanism in the tissue remodeling, inflammation, and defense against infectious agents. A phagosome is formed when the specific receptors on the phagocyte surface recognize ligands on the particle surface. After formation, nascent phagosomes progressively acquire digestive characteristics. This maturation of phagosomes involves regulated interaction with the other membrane organelles, including recycling endosomes, late endosomes and lysosomes. The fusion of phagosomes and lysosomes releases toxic products that kill most bacteria and degrade them into fragments. However, some bacteria have strategies to escape the bactericidal mechanisms associated with phagocytosis and survive within host phagocytes.
